Lysine degradation - Chamaesiphon minutus
KEGG pathway cmp00310
Organism: Chamaesiphon minutus (Prokaryotes > Bacteria > Cyanobacteriota > Chamaesiphon)
Derived from the reference map by orthology, which does not show that the pathway is active here.
Class: Metabolism > Amino acid metabolism

[Reactions]
  5-Oxopentanoate <=> Glutarate. 5-Oxopentanoate + NAD+ + H2O <=> Glutarate + NADH + H+ (R02401, EC 1.2.1.20). Catalysed by succinate-semialdehyde dehydrogenase / glutarate-semialdehyde dehydrogenase: Cha6605_0682.
  Enzyme N6-(dihydrolipoyl)lysine => Enzyme N6-(lipoyl)lysine. Enzyme N6-(dihydrolipoyl)lysine + NAD+ <=> Enzyme N6-(lipoyl)lysine + NADH + H+ (R07618, EC 1.8.1.4). Catalysed by dihydrolipoyl dehydrogenase: Cha6605_5068.
  4-Trimethylammoniobutanal => 4-Trimethylammoniobutanoate. 4-Trimethylammoniobutanal + NAD+ + H2O <=> 4-Trimethylammoniobutanoate + NADH + H+ (R03283, EC 1.2.1.3). Catalysed by aldehyde dehydrogenase (NAD+): Cha6605_3084.

[Compounds on the reference map, across all species]
Acetyl-CoA; 2-Oxoglutarate; Glycine; Succinate; L-Lysine; Thiamin diphosphate; Butanoyl-CoA; Acetoacetate; 2-Oxoadipate; Acetoacetyl-CoA; L-Pipecolate; 5-Aminopentanoate; N6-(L-1,3-Dicarboxypropyl)-L-lysine; (S)-2,3,4,5-Tetrahydropyridine-2-carboxylate; Carnitine; Glutarate; Glutaryl-CoA; D-Lysine; Crotonoyl-CoA; L-2-Aminoadipate; 5-Aminopentanamide; (R)-2-Hydroxyglutarate; (3S)-3,6-Diaminohexanoate; (S)-3-Hydroxybutanoyl-CoA; 4-Trimethylammoniobutanal; 4-Trimethylammoniobutanoate; (3S,5S)-3,5-Diaminohexanoate; Procollagen 5-hydroxy-L-lysine; (3S)-3-Hydroxy-N6,N6,N6-trimethyl-L-lysine; Cadaverine; Protein lysine; N6-Acetyl-L-lysine; 5-Acetamidopentanoate; (S)-2-Hydroxyglutarate; 6-Amino-2-oxohexanoate; 5-Oxopentanoate; 5-Phosphooxy-L-lysine; (S)-5-Amino-3-oxohexanoic acid; N6,N6,N6-Trimethyl-L-lysine; D-Lysopine; L-2-Aminoadipate 6-semialdehyde; Delta1-Piperideine-2-carboxylate; 5-(D-Galactosyloxy)-L-lysine-procollagen; (2R,5S)-2,5-Diaminohexanoate; L-3-Aminobutyryl-CoA; Protein N6-methyl-L-lysine; Protein N6,N6-dimethyl-L-lysine; Protein N6,N6,N6-trimethyl-L-lysine; 6-Acetamido-2-oxohexanoate; 2-Amino-5-oxohexanoate; [Dihydrolipoyllysine-residue succinyltransferase] S-glutaryldihydrolipoyllysine; 5-Aminopentanal; Enzyme N6-(lipoyl)lysine; Enzyme N6-(dihydrolipoyl)lysine; L-Hydroxylysine; 4-Carboxy-1-hydroxybutyryl-ThPP

[Related pathways]
  Citrate cycle (TCA cycle); Lysine biosynthesis; Biotin metabolism
